A KEGG organism pathway
Organism: Pseudalkalibacillus nanhaiensis (Prokaryotes > Bacteria > Bacilli > Pseudalkalibacillus)
Derived from the reference map by orthology, which does not show that the pathway is active here.
Only part of this genome's gene assignments is listed here.

## Reaction sequence 1 (genes listed for only part of it)
1. L-Aspartate => Iminoaspartate. L-Aspartate + Oxygen <=> Iminoaspartate + Hydrogen peroxide (R00481, EC 1.4.3.16). Catalysed by L-aspartate oxidase: nadB (V1497_04620).
2. Iminoaspartate => Quinolinate. Quinolinate + 2 H2O + Orthophosphate <=> Iminoaspartate + Glycerone phosphate (R04292, EC 2.5.1.72). Catalysed by quinolinate synthase: nadA (V1497_04630).
3. Quinolinate => Nicotinate D-ribonucleotide. Nicotinate D-ribonucleotide + Diphosphate + CO2 <=> Quinolinate + 5-Phospho-alpha-D-ribose 1-diphosphate (R03348, EC 2.4.2.19). Catalysed by nicotinate-nucleotide pyrophosphorylase (carboxylating): nadC (V1497_04625).
4. Nicotinate D-ribonucleotide <=> Deamino-NAD+. Reaction R03005.
5. Deamino-NAD+ => NAD+. ATP + Deamino-NAD+ + Ammonia <=> AMP + Diphosphate + NAD+ (R00189, EC 6.3.1.5). Catalysed by NAD+ synthase: nadE (V1497_01250).

## Further reactions
Nicotinate D-ribonucleoside <=> Nicotinate. Nicotinate D-ribonucleoside + Orthophosphate <=> Nicotinate + alpha-D-Ribose 1-phosphate + H+ (R02295, EC 2.4.2.1). Catalysed by purine-nucleoside phosphorylase: deoD (V1497_06335).
Nicotinamide-beta-riboside <=> Nicotinamide. Nicotinamide-beta-riboside + Orthophosphate <=> Nicotinamide + alpha-D-Ribose 1-phosphate (R02294, EC 2.4.2.1). Catalysed by purine-nucleoside phosphorylase: deoD.

This pathway is Nicotinate and nicotinamide metabolism - Pseudalkalibacillus nanhaiensis.
KEGG pathway pnh00760
Class: Metabolism > Metabolism of cofactors and vitamins
